LOC103337237 targets
Prunus mume, PlantRegMap

Product: NAC domain-containing protein 7-like
Method: promoter motif matches that lie in conserved elements or pass the FunTFBS conservation filter

Targets with a functional binding site (FunTFBS) (10):
LOC103337845, LOC103320023, LOC103337844, LOC103318703, LOC103324301, TRNAK-UUU, LOC103327876, LOC103321565, LOC103335541, LOC103323486

Targets with a motif in a conserved element (68):
LOC103320258, LOC103320349, LOC103320850, LOC103320905, LOC103320988, LOC103321121, LOC103321189, LOC103321229, LOC103321331, LOC103321723, LOC103321905, LOC103322097, LOC103322404, LOC103323408, LOC103324064, LOC103324760, LOC103324892, LOC103325345, LOC103326066, LOC103326706, LOC103326762, LOC103327552, LOC103327866, LOC103327894, LOC103328043,
LOC103328374, LOC103329770, LOC103329771, LOC103330268, LOC103330474, LOC103330564, LOC103331087, LOC103331263, LOC103331342, LOC103331550, LOC103332664, LOC103332798, LOC103332838, LOC103333108, LOC103333453, LOC103334168, LOC103334225, LOC103334450, LOC103334790, LOC103334988, LOC103335090, LOC103335237, LOC103335240, LOC103335305, LOC103336721,
LOC103336836, LOC103337059, LOC103337272, LOC103337277, LOC103338387, LOC103339112, LOC103339504, LOC103340013, LOC103340402, LOC103340443, LOC103340772, LOC103341049, LOC103341153, LOC103342120, LOC103343589, LOC107880548, LOC107880803, LOC107881009
